MapMan bin: Vesicle trafficking > post-Golgi trafficking > target membrane fusion > regulation > regulatory ATPase (NSF/SEC18)
Species: Magnolia biondii
Database: MapMan bin assignment (PLAZA 5.0)
Identifier: 22.3.5.2.4
Parent bin: Vesicle trafficking > post-Golgi trafficking > target membrane fusion > regulation

Genes assigned to this bin (1):
- MBI07_g30175_MAGBIO
